Amino acid metabolism > degradation > arginine > urease accessory protein activities
Panicum hallii, MapMan bin assignment (PLAZA 5.0)

Identifier: 4.2.1.3
Parent bin: Amino acid metabolism > degradation > arginine
Child terms with annotated genes: Amino acid metabolism > degradation > arginine > urease accessory protein activities > urease accessory protein (ureD) (1); Amino acid metabolism > degradation > arginine > urease accessory protein activities > urease accessory protein (ureF) (1); Amino acid metabolism > degradation > arginine > urease accessory protein activities > urease accessory protein (ureG) (1)

Amino acid metabolism > degradation > arginine > urease accessory protein activities > urease accessory protein (ureD) (1):
- Pahal.1G052900

Amino acid metabolism > degradation > arginine > urease accessory protein activities > urease accessory protein (ureF) (1):
Pahal.1G049100

Amino acid metabolism > degradation > arginine > urease accessory protein activities > urease accessory protein (ureG) (1):
Pahal.3G179500
